AGORA2 Acinetobacter sp WC 141: Cell wall biosynthesis
Organism: Acinetobacter sp WC 141
34 reactions and 19 genes.

1. Ethanolamine ammonia-lyase, EC 4.3.1.7
   Ethanolamine → Acetaldehyde + Ammonium  (cytosol)
   Genes: ACINWC141_RS13000 or ACINWC141_RS12995

2. glucosamine-1-phosphate N-acetyltransferase, EC 2.3.1.157
   Acetyl-CoA + D-Glucosamine 1-phosphate → N-Acetyl-D-glucosamine 1-phosphate + CoA + H+  (cytosol)
   Genes: 903915.3.2328_5_4.peg

3. glutamine synthetase (uaaAgld), EC 6.3.1.2
   ATP + Ammonium + Undecaprenyl-diphospho-N-acetylmuramoyl-(N-acetylglucosamine)-L-alanyl-D-glutamyl-L-lysyl-D-alanyl-D-alanine → ADP + H+ + phosphate + Undecaprenyl-diphospho-N-acetylmuramoyl-(N-acetylglucosamine)-L-alanyl-D-glutaminyl-L-lysyl-D-alanyl-D-alanine  (cytosol)
   Genes: ACINWC141_RS08000

4. 3-hydroxybutyryl-CoA dehydrogenase, EC 1.1.1.157
   3-hydroxyadipyl-CoA + NAD+ → 2 H+ + NADH + 3-Oxoadipyl-CoA  (cytosol)

5. Hexadecanoyl(palmitoyl)-glycerol-3-phosphate O-acyltransferase
   Glycerol 3-phosphate + fa6coa,Iso-C16:0 CoA Isohexadecanoyl-CoA ⇌ 1-hexadecanoyl-sn-glycerol 3-phosphate + CoA  (cytosol)
   Genes: ACINWC141_RS03525

6. phosphoglucosamine mutase, EC 5.4.2.10
   D-Glucosamine 1-phosphate ⇌ D-Glucosamine 6-phosphate  (cytosol)
   Genes: 903915.3.2255_3.peg

7. Polyglycerol-phosphate alpha-glucosyltransferase
   Prenol-45n teichoic acid + 45 UDPglucose ⇌ 45 H+ + Prenol-45n teichoic acid-glucose substituted + 45 UDP  (cytosol)
   Genes: ACINWC141_RS07240 or ACINWC141_RS13985

8. Stearoyl-glycerol-3-phosphate O-acyltransferase
   Glycerol 3-phosphate + Stearoyl-CoA (n-C18:0CoA) → 1-octadecanoyl-sn-glycerol 3-phosphate + CoA  (cytosol)
   Genes: ACINWC141_RS03525

9. Tetradecanoyl-CoA(myristoyl)-glycerol-3-phosphate O-acyltransferase
   Glycerol 3-phosphate + Tetradecanoyl-CoA (n-C14:0CoA) ⇌ 1-tetradecanoyl-sn-glycerol 3-phosphate + CoA  (cytosol)
   Genes: ACINWC141_RS03525

10. DTDP-4-Dehydrorhamnose 3, 5-Epimerase, EC 5.1.3.13
   dTDP-4-dehydro-6-deoxy-alpha-D-glucose(2-) → dTDP-4-dehydro-6-deoxy-L-mannose(2-)  (cytosol)

11. Myristoyl-lipoteichoic acid synthesis n=24 linked glucose substituted
   Myristoyllipoteichoic acid (n=24), linked, unsubstituted + 24 UDPglucose ⇌ 24 H+ + Myristoyllipoteichoic acid (n=24), linked, glucose substituted + 24 UDP  (cytosol)
   Genes: ACINWC141_RS13985 or ACINWC141_RS07240

12. Palmitoyl-lipoteichoic acid synthesis n=24 linked glucose substituted
   Palmitoyllipoteichoic acid (n=24), linked, unsubstituted + 24 UDPglucose ⇌ 24 H+ + Palmitoyllipoteichoic acid (n=24), linked, glucose substituted + 24 UDP  (cytosol)
   Genes: ACINWC141_RS07240 or ACINWC141_RS13985

13. Stearoyl-lipoteichoic acsd synthesis n=24 linked glucose substituted
   Stearoyllipoteichoic acid (n=24), linked, unsubstituted + 24 UDPglucose ⇌ 24 H+ + Stearoyllipoteichoic acid (n=24), linked, glucose substituted + 24 UDP  (cytosol)
   Genes: ACINWC141_RS07240 or ACINWC141_RS13985

14. Anteisopentadecanoyl-lipoteichoic acid synthesis n=24 linked glucose substituted
   Anteisopentadecanoyllipoteichoic acid (n=24), linked, unsubstituted + 24 UDPglucose ⇌ Anteisopentadecanoyllipoteichoic acid (n=24), linked, glucose substituted + 24 H+ + 24 UDP  (cytosol)
   Genes: ACINWC141_RS13985 or ACINWC141_RS07240

15. Anteisoheptadecanoyl-lipoteichoic acid synthesis n=24 linked glucose substituted
   Anteisoheptadecanoyllipoteichoic acid (n=24), linked, unsubstituted + 24 UDPglucose ⇌ Anteisoheptadecanoyllipoteichoic acid (n=24), linked, glucose substituted + 24 H+ + 24 UDP  (cytosol)
   Genes: ACINWC141_RS13985 or ACINWC141_RS07240

16. Isotetradecanoyl-lipoteichoic acid synthesis n=24 linked glucose substituted
   Isotetradecanoyllipoteichoic acid (n=24), linked, unsubstituted + 24 UDPglucose ⇌ 24 H+ + Isotetradecanoyllipoteichoic acid (n=24), linked, glucose substituted + 24 UDP  (cytosol)
   Genes: ACINWC141_RS13985 or ACINWC141_RS07240

17. Isopentadecanoyl-lipoteichoic acid synthesis n=24 linked glucose substituted
   Isopentadecanoyllipoteichoic acid (n=24), linked, unsubstituted + 24 UDPglucose ⇌ 24 H+ + Isopentadecanoyllipoteichoic acid (n=24), linked, glucose substituted + 24 UDP  (cytosol)
   Genes: ACINWC141_RS07240 or ACINWC141_RS13985

18. Isohexadecanoyl-lipoteichoic acid synthesis n=24 linked glucose substituted
   Isohexadecanoyllipoteichoic acid (n=24), linked, unsubstituted + 24 UDPglucose ⇌ 24 H+ + Isohexadecanoyllipoteichoic acid (n=24), linked, glucose substituted + 24 UDP  (cytosol)
   Genes: ACINWC141_RS13985 or ACINWC141_RS07240

19. Isoheptadecanoyl-lipoteichoic acid synthesis n=24 linked glucose substituted
   Isoheptadecanoyllipoteichoic acid (n=24), linked, unsubstituted + 24 UDPglucose ⇌ 24 H+ + Isoheptadecanoyllipoteichoic acid (n=24), linked, glucose substituted + 24 UDP  (cytosol)
   Genes: ACINWC141_RS07240 or ACINWC141_RS13985

20. UDP-N-acetylenolpyruvoylglucosamine reductase, EC 1.1.1.158
   H+ + NADPH + UDP-N-acetyl-3-O-(1-carboxyvinyl)-D-glucosamine → NADP+ + UDP-N-acetylmuramate  (cytosol)
   Genes: ACINWC141_RS08350

21. UDP-N-acetylmuramoyl-L-alanine synthetase, EC 6.3.2.8
   L-alanine + ATP + UDP-N-acetylmuramate → ADP + H+ + phosphate + UDP-N-acetylmuramoyl-L-alanine  (cytosol)
   Genes: ACINWC141_RS11515

22. UDP-N-acetylmuramoyl-L-alanyl-D-glutamate synthetase, EC 6.3.2.9
   ATP + D-Glutamate + UDP-N-acetylmuramoyl-L-alanine → ADP + H+ + phosphate + UDP-N-acetylmuramoyl-L-alanyl-D-glutamate  (cytosol)
   Genes: ACINWC141_RS14425

23. UDP-N-acetylmuramoyl-L-alanyl-D-glutamyl-meso-2,6-diaminopimelate synthetase, EC 6.3.2.13
   meso-2,6-Diaminoheptanedioate + ATP + UDP-N-acetylmuramoyl-L-alanyl-D-glutamate → ADP + H+ + phosphate + UDP-N-acetylmuramoyl-L-alanyl-D-gamma-glutamyl-meso-2,6-diaminopimelate  (cytosol)
   Genes: ACINWC141_RS13365

24. UDP-N-acetylmuramoyl-L-alanyl-D-glutamyl-meso-2,6-diaminopimeloyl-D-alanyl-D-alanine synthetase, EC 6.3.2.15
   D-Alanyl-D-alanine + ATP + UDP-N-acetylmuramoyl-L-alanyl-D-gamma-glutamyl-meso-2,6-diaminopimelate → ADP + H+ + phosphate + UDP-N-acetylmuramoyl-L-alanyl-D-glutamyl-meso-2,6-diaminopimeloyl-D-alanyl-D-alanine  (cytosol)

25. phospho-N-acetylmuramoyl-pentapeptide-transferase (meso-2,6-diaminopimelate), EC 2.7.8.13
   Undecaprenyl phosphate + UDP-N-acetylmuramoyl-L-alanyl-D-glutamyl-meso-2,6-diaminopimeloyl-D-alanyl-D-alanine → Undecaprenyl-diphospho-N-acetylmuramoyl-L-alanyl-D-glutamyl-meso-2,6-diaminopimeloyl-D-alanyl-D-alanine + UMP  (cytosol)
   Genes: ACINWC141_RS13375

26. UDP-N-acetylglucosamine-N-acetylmuramyl-(pentapeptide)pyrophosphoryl-undecaprenol N-acetylglucosamine transferase, EC 2.4.1.227
   UDP-N-acetyl-alpha-D-glucosamine(2-) + Undecaprenyl-diphospho-N-acetylmuramoyl-L-alanyl-D-glutamyl-meso-2,6-diaminopimeloyl-D-alanyl-D-alanine → H+ + Undecaprenyl-diphospho-N-acetylmuramoyl-(N-acetylglucosamine)-L-ala-D-glu-meso-2,6-diaminopimeloyl-D-ala-D-ala + UDP  (cytosol)
   Genes: ACINWC141_RS11520

27. glutamine synthetase (uaagmda), EC 6.3.1.2
   ATP + Ammonium + Undecaprenyl-diphospho-N-acetylmuramoyl-(N-acetylglucosamine)-L-ala-D-glu-meso-2,6-diaminopimeloyl-D-ala-D-ala → ADP + H+ + phosphate + Undecaprenyl-diphospho-N-acetylmuramoyl-(N-acetylglucosamine)-L-alanyl-D-glutaminyl-meso-2,6-diaminopimeloyl-D-alanyl-D-alanine  (cytosol)
   Genes: ACINWC141_RS08000

28. Peptidoglycan subunit synthesis
   Peptidoglycan polymer (n-1 subunits) + H+ + Undecaprenyl-diphospho-N-acetylmuramoyl-(N-acetylglucosamine)-L-ala-D-glu-meso-2,6-diaminopimeloyl-D-ala-D-ala → Peptidoglycan polymer (n subunits) + CO2 + Undecaprenyl diphosphate  (cytosol)
   Genes: ACINWC141_RS07650 or ACINWC141_RS13385

29. undecaprenyl-diphosphatase, EC 3.6.1.27
   H2O + Undecaprenyl diphosphate → H+ + phosphate + Undecaprenyl phosphate  (cytosol)
   Genes: ACINWC141_RS06535

30. phospho-N-acetylmuramoyl-pentapeptide-transferase (gamma-glutamate), EC 2.7.8.13
   UDP-N-acetylmuramoyl-L-alanyl-gamma-D-glutamyl-L-lysyl-D-alanyl-D-alanine + Undecaprenyl phosphate → Undecaprenyl-diphospho-N-acetylmuramoyl-L-alanyl-gamma-D-glutamyl-L-lysyl-D-alanyl-D-alanine + UMP  (cytosol)
   Genes: ACINWC141_RS13375

31. UDP-N-acetylglucosamine-N-acetylmuramyl-(pentapeptide)pyrophosphoryl-undecaprenol N-acetylglucosamine transferase, EC 2.4.1.227
   Undecaprenyl-diphospho-N-acetylmuramoyl-L-alanyl-gamma-D-glutamyl-L-lysyl-D-alanyl-D-alanine + UDP-N-acetyl-alpha-D-glucosamine(2-) → H+ + Undecaprenyl-diphospho-N-acetylmuramoyl-(N-acetylglucosamine)-L-alanyl-gamma-D-glutamyl-L-lysyl-D-alanyl-D-alanine + UDP  (cytosol)
   Genes: ACINWC141_RS11520

32. glutamine synthetase (uaaGgla), EC 6.3.1.2
   ATP + Ammonium + Undecaprenyl-diphospho-N-acetylmuramoyl-(N-acetylglucosamine)-L-alanyl-gamma-D-glutamyl-L-lysyl-D-alanyl-D-alanine → ADP + H+ + phosphate + Undecaprenyl-diphospho-N-acetylmuramoyl-(N-acetylglucosamine)-L-alanyl-D-isoglutaminyl-L-lysyl-D-alanyl-D-alanine  (cytosol)
   Genes: ACINWC141_RS08000

33. Undecaprenyl diphosphate synthase, EC 2.5.1.31
   Farnesyl diphosphate + 8 Isopentenyl diphosphate → 8 Diphosphate + Undecaprenyl diphosphate  (cytosol)
   Genes: ACINWC141_RS08655

34. URFGTT, EC 2.1.1.-
   2-Octaprenyl-6-methoxy-1,4-benzoquinone + S-Adenosyl-L-methionine → 2-Octaprenyl-3-methyl-6-methoxy-1,4-benzoquinone + S-Adenosyl-L-homocysteine + H+  (cytosol)
   Genes: 903915.3.3235_13.peg

Genes: ACINWC141_RS13000, ACINWC141_RS12995, 903915.3.2328_5_4.peg, ACINWC141_RS08000, ACINWC141_RS03525, ACINWC141_RS13375, ACINWC141_RS07650, ACINWC141_RS13385, 903915.3.2255_3.peg, ACINWC141_RS07240, ACINWC141_RS13985, ACINWC141_RS13365, ACINWC141_RS11520, ACINWC141_RS14425, ACINWC141_RS11515, ACINWC141_RS08350, ACINWC141_RS06535, ACINWC141_RS08655, 903915.3.3235_13.peg